A KEGG organism pathway
Organism: Lactobacillus gasseri ATCC 33323 (Prokaryotes > Bacteria > Bacilli > Lactobacillus)
Genes are placed on KEGG's reference pathway by orthology. The organism may not use every step.

Genes
* LGAS_r0449: 16S ribosomal RNA [K01977]
* LGAS_r1566: 16S ribosomal RNA [K01977]
* LGAS_r1585: 16S ribosomal RNA [K01977]
* LGAS_r1620: 16S ribosomal RNA [K01977]
* LGAS_r1801: 16S ribosomal RNA [K01977]
* LGAS_r1807: 16S ribosomal RNA [K01977]
* LGAS_r0450: 23S ribosomal RNA [K01980]
* LGAS_r1565: 23S ribosomal RNA [K01980]
* LGAS_r1584: 23S ribosomal RNA [K01980]
* LGAS_r1619: 23S ribosomal RNA [K01980]
* LGAS_r1798: 23S ribosomal RNA [K01980]
* LGAS_r1804: 23S ribosomal RNA [K01980]
* LGAS_r0451: 5S ribosomal RNA [K01985]
* LGAS_r1564: 5S ribosomal RNA [K01985]
* LGAS_r1583: 5S ribosomal RNA [K01985]
* LGAS_r1618: 5S ribosomal RNA [K01985]
* LGAS_r1797: 5S ribosomal RNA [K01985]
* LGAS_r1803: 5S ribosomal RNA [K01985]
* LGAS_0892: SSU ribosomal protein S1P [K02945]
* LGAS_0801: SSU ribosomal protein S2P [K02967]
* LGAS_0297: SSU ribosomal protein S3P [K02982]
* LGAS_1226: SSU ribosomal protein S4P [K02986]
* LGAS_0307: SSU ribosomal protein S5P [K02988]
* LGAS_0007: SSU ribosomal protein S6P [K02990]
* LGAS_0288: SSU ribosomal protein S7P [K02992]
* LGAS_0304: SSU ribosomal protein S8P [K02994]
* LGAS_0323: SSU ribosomal protein S9P [K02996]
* LGAS_0290: SSU ribosomal protein S10P [K02946]
* LGAS_0315: SSU ribosomal protein S11P [K02948]
* LGAS_0287: SSU ribosomal protein S12P [K02950]
* LGAS_0314: SSU ribosomal protein S13P [K02952]
* LGAS_0168: SSU ribosomal protein S14P [K02954]
* LGAS_1171: SSU ribosomal protein S15P [K02956]
* LGAS_0786: SSU ribosomal protein S16P [K02959]
* LGAS_0300: SSU ribosomal protein S17P [K02961]
* LGAS_0009: SSU ribosomal protein S18P [K02963]
* LGAS_0295: SSU ribosomal protein S19P [K02965]
* LGAS_1172: SSU ribosomal protein S20P [K02968]
* LGAS_1122: SSU ribosomal protein S21P [K02970]
* LGAS_0357: LSU ribosomal protein L1P [K02863]
* LGAS_0294: LSU ribosomal protein L2P [K02886]
* LGAS_0291: LSU ribosomal protein L3P [K02906]
* LGAS_0292: LSU ribosomal protein L4P [K02926]
* LGAS_0303: LSU ribosomal protein L5P [K02931]
* LGAS_0305: LSU ribosomal protein L6P [K02933]
* LGAS_0012: LSU ribosomal protein L9P [K02939]
* LGAS_0361: LSU ribosomal protein L10P [K02864]
* LGAS_0356: LSU ribosomal protein L11P [K02867]
* LGAS_0362: LSU ribosomal protein L12P [K02935]
* LGAS_0322: LSU ribosomal protein L13P [K02871]
* LGAS_0301: LSU ribosomal protein L14P [K02874]
* LGAS_0309: LSU ribosomal protein L15P [K02876]
* LGAS_0298: LSU ribosomal protein L16P [K02878]
* LGAS_0317: LSU ribosomal protein L17P [K02879]
* LGAS_0306: LSU ribosomal protein L18P [K02881]
* LGAS_0789: LSU ribosomal protein L19P [K02884]
* LGAS_1407: LSU ribosomal protein L20P [K02887]
* LGAS_0745: LSU ribosomal protein L21P [K02888]
* LGAS_0296: LSU ribosomal protein L22P [K02890]
* LGAS_0293: LSU ribosomal protein L23P [K02892]
* LGAS_0302: LSU ribosomal protein L24P [K02895]
* LGAS_0746: LSU ribosomal protein L27P [K02899]
* LGAS_0768: LSU ribosomal protein L28P [K02902]
* LGAS_0299: LSU ribosomal protein L29P [K02904]
* LGAS_0308: LSU ribosomal protein L30P [K02907]
* LGAS_0263: LSU ribosomal protein L31P [K02909]
* LGAS_0877: LSU ribosomal protein L32P [K02911]
* LGAS_0353: LSU ribosomal protein L33P [K02913]
* LGAS_1386: LSU ribosomal protein L33P [K02913]
* LGAS_1898: LSU ribosomal protein L34P [K02914]
* LGAS_1408: LSU ribosomal protein L35P [K02916]
* LGAS_0313: LSU ribosomal protein L36P [K02919]

This pathway is Ribosome - Lactobacillus gasseri ATCC 33323.
KEGG pathway lga03010
Class: Genetic Information Processing > Translation
